Starch and sucrose metabolism - Nissabacter sp. SGAir0207
KEGG pathway nig00500
Organism: Nissabacter sp. SGAir0207 (Prokaryotes > Bacteria > Enterobacteria > Nissabacter)
Projected from a reference pathway through KEGG orthologs, so not all of it need apply to this organism.
Class: Metabolism > Carbohydrate metabolism

Glycogen biosynthesis, glucose-1P => glycogen/starch (module M00854, complete in this genome)
1. D-Glucose 1-phosphate => UDP-glucose. UTP + D-Glucose 1-phosphate <=> Diphosphate + UDP-glucose (R00289, EC 2.7.7.9). Catalysed by UTP--glucose-1-phosphate uridylyltransferase: galU (C1N62_09075), galU (C1N62_06350), galU (C1N62_06355), galU (C1N62_06385).
2. UDP-glucose => Amylose. Reaction R00292. No gene is listed for this step.
3. From the substrate of step 1: D-Glucose 1-phosphate => ADP-glucose. ATP + D-Glucose 1-phosphate <=> Diphosphate + ADP-glucose (R00948, EC 2.7.7.27). Catalysed by glucose-1-phosphate adenylyltransferase: glgC (C1N62_00820).
4. ADP-glucose => Amylose. ADP-glucose + Amylose <=> ADP + Amylose (R02421, EC 2.4.1.21). Catalysed by starch synthase: C1N62_00825.
5. Amylose <=> Starch (R02110, EC 2.4.1.18). Catalysed by 1,4-alpha-glucan branching enzyme: C1N62_00810.

Glycogen degradation, glycogen => glucose-6P (module M00855, complete in this genome)
1. Starch => D-Glucose 1-phosphate. Starch + Orthophosphate <=> Amylose + D-Glucose 1-phosphate (R02111, EC 2.4.1.1). Catalysed by glycogen phosphorylase: C1N62_00830, C1N62_00900; 4-alpha-glucanotransferase: C1N62_00905; glycogen debranching enzyme: C1N62_00815.
2. D-Glucose 1-phosphate <=> D-Glucose 6-phosphate (R08639, EC 5.4.2.2). Catalysed by phosphoglucomutase: C1N62_11995.

Further reactions
* D-Glucose => D-Glucose 6-phosphate. ATP + D-Glucose <=> ADP + D-Glucose 6-phosphate (R00299, EC 2.7.1.2). Catalysed by glucokinase: C1N62_04615; glucokinase: C1N62_19125.
* beta-D-Glucose 1-phosphate <=> D-Glucose 6-phosphate (R11310, EC 5.4.2.6). Catalysed by beta-phosphoglucomutase: pgmB (C1N62_00940).
* D-Glucose 6-phosphate <=> D-Fructose 6-phosphate (R00771, EC 5.3.1.9). Catalysed by glucose-6-phosphate isomerase: C1N62_15845; glucose-6-phosphate isomerase, archaeal: C1N62_14495, C1N62_14535, C1N62_14540.
* alpha,alpha'-Trehalose 6-phosphate => D-Glucose + D-Glucose 6-phosphate. H2O + alpha,alpha'-Trehalose 6-phosphate <=> D-Glucose + D-Glucose 6-phosphate (R00837, EC 3.2.1.122, 3.2.1.93). Catalysed by trehalose-6-phosphate hydrolase: C1N62_16405, treC (C1N62_02205); maltose-6'-phosphate glucosidase: C1N62_03905.
* alpha,alpha-Trehalose => alpha,alpha'-Trehalose 6-phosphate. alpha,alpha-Trehalose + Protein N(pi)-phospho-L-histidine <=> alpha,alpha'-Trehalose 6-phosphate + Protein histidine (R02780, EC 2.7.1.201). Catalysed by sugar PTS system EIIA component: C1N62_04455; trehalose PTS system EIIBC or EIIBCA component: C1N62_02210.
* Cellobiose => D-Glucose. Cellobiose + H2O <=> 2 D-Glucose (R00306, EC 3.2.1.21). Catalysed by beta-glucosidase: C1N62_19550, C1N62_20525, C1N62_02265.
* Cellobiose => 6-Phospho-beta-D-glucosyl-(1,4)-D-glucose. Protein N(pi)-phospho-L-histidine + Cellobiose <=> Protein histidine + 6-Phospho-beta-D-glucosyl-(1,4)-D-glucose (R11172, EC 2.7.1.205). Catalysed by cellobiose PTS system EIIA component: C1N62_00775; cellobiose PTS system EIIB component: C1N62_11570, C1N62_03080; cellobiose PTS system EIIC component: C1N62_16020, C1N62_00765, C1N62_02495, C1N62_03070.
* 6-Phospho-beta-D-glucosyl-(1,4)-D-glucose => D-Glucose 6-phosphate + D-Glucose. 6-Phospho-beta-D-glucosyl-(1,4)-D-glucose + H2O <=> D-Glucose + D-Glucose 6-phosphate (R00839, EC 3.2.1.86). Catalysed by 6-phospho-beta-glucosidase: C1N62_16015; 6-phospho-beta-glucosidase: C1N62_15060, C1N62_19920, C1N62_22550, C1N62_00770, C1N62_03075, C1N62_04805.
* Cellodextrin => Cellobiose + D-Glucose. Cellodextrin + (n-2) H2O <=> (n-2) D-Glucose + Cellobiose (R02887, EC 3.2.1.21). Catalysed by beta-glucosidase: C1N62_19550, C1N62_20525, C1N62_02265.
* Starch <=> Dextrin + Maltose (R02112, EC 3.2.1.1). Catalysed by alpha-amylase: C1N62_00065, C1N62_03640.
* Maltose => D-Glucose. Maltose + H2O <=> 2 D-Glucose (R00028, EC 3.2.1.20). Catalysed by alpha-glucosidase: C1N62_11165, C1N62_12960.
* Maltose => Maltose 6'-phosphate. Protein N(pi)-phospho-L-histidine + Maltose <=> Protein histidine + Maltose 6'-phosphate (R04111, EC 2.7.1.208). Catalysed by sugar PTS system EIIA component: C1N62_04455; maltose/glucose PTS system EIICB component: C1N62_18585, C1N62_03035, C1N62_03910, C1N62_08585.
* Maltose 6'-phosphate => D-Glucose + D-Glucose 6-phosphate. H2O + Maltose 6'-phosphate <=> D-Glucose + D-Glucose 6-phosphate (R00838, EC 3.2.1.122). Catalysed by maltose-6'-phosphate glucosidase: C1N62_03905.
* Maltose => D-Glucose + Amylose. Amylose + n D-Glucose <=> n Maltose (R05196, EC 2.4.1.25). Catalysed by 4-alpha-glucanotransferase: C1N62_00905.
* Maltodextrin => Maltose. Maltodextrin + H2O <=> Maltose (R11262, EC 3.2.1.1). Catalysed by alpha-amylase: C1N62_00065, C1N62_03640.
* Sucrose => D-Glucose + D-Fructose. Sucrose + H2O <=> D-Fructose + D-Glucose (R00801, EC 3.2.1.20). Catalysed by alpha-glucosidase: C1N62_11165, C1N62_12960.
* D-Fructose => D-Fructose 6-phosphate. ATP + D-Fructose <=> ADP + D-Fructose 6-phosphate (R00760, EC 2.7.1.4). Catalysed by fructokinase: C1N62_13010.
* Sucrose => Sucrose 6-phosphate. Sucrose + Protein N(pi)-phospho-L-histidine <=> Sucrose 6-phosphate + Protein histidine (R00811, EC 2.7.1.211). Catalysed by sucrose PTS system EIIBCA or EIIBC component: C1N62_03800.
* UDP-glucose => Cellulose. UDP-glucose + Cellulose <=> UDP + Cellulose (R02889, EC 2.4.1.12). Catalysed by cellulose synthase (UDP-forming): bcsA (C1N62_00475), bcsA (C1N62_08340).
* beta-D-Glucoside => D-Glucose. beta-D-Glucoside + H2O <=> D-Glucose + ROH (R03527, EC 3.2.1.21). Catalysed by beta-glucosidase: C1N62_19550, C1N62_20525, C1N62_02265.

Modules complete in this genome
* Glycogen degradation, glycogen => glucose-6P (M00855)
* Glycogen biosynthesis, glucose-1P => glycogen/starch (M00854)
